Citrate cycle (TCA cycle) in Neisseria brasiliensis
Subsystem of 2666100.4 (emmamglass/Bacterial_Pathogens_GENRE_Database), a genome-scale metabolic model of Neisseria brasiliensis. It holds 12 reactions and 17 genes.
The model file names no subsystems; reactions are grouped by the subsystem or pathway that their identifiers have in BiGG, VMH, KEGG or MetaCyc, so a group may be only a fragment of its pathway.
Gene identifiers with a prefix, such as nbl:GJV52_00980, appear to be sequence matches in KEGG and can belong to other species.

- L-Malate + NAD ⇌ Oxaloacetate + NADH + H+ in the cytosol. Malate Dehydrogenase (Nad) (EC 1.1.1.299, 1.1.1.37), encoded by nbl:GJV52_00980.
- L-Malate + A ⇌ Oxaloacetate + AH2 in the cytosol. (S)-Malate:(acceptor) oxidoreductase (EC 1.1.5.4), encoded by acti:UA75_05545 or nbl:GJV52_04860.
- H2O + Acetyl-CoA + Oxaloacetate → Citrate + CoA + H+ in the cytosol. Citrate Synthase (EC 2.3.3.1, 2.3.3.16, 2.3.3.3), encoded by nbl:GJV52_09340.
- Citrate ⇌ H2O + cis-Aconitate in the cytosol. Aconitate Hydratase (EC 4.2.1.3, 4.2.1.4), encoded by afa:UZ73_16120 or nbl:GJV52_01205.
- cis-Aconitate + H2O ⇌ Isocitrate in the cytosol. Aconitate Hydratase, Cytoplasmic, Putative / Citrate Hydro-Lyase/Aconitase, Putative (EC 4.2.1.3), encoded by afa:UZ73_16120 or nbl:GJV52_01205.
- Isocitrate + NADP ⇌ NADPH + H+ + Oxalosuccinate in the cytosol. Isocitrate:Nadp+ Oxidoreductase (EC 1.1.1.42), encoded by nbl:GJV52_10740.
- Oxalosuccinate + H+ → CO2 + 2-Oxoglutarate in the cytosol. IDH (ambiguous) (EC 1.1.1.42, 4.1.1.-), encoded by nbl:GJV52_10740.
- 2-Oxoglutarate + TPP + H+ → 3-Carboxy-1-hydroxypropyl-ThPP + CO2 in the cytosol. 2-Oxoglutarate Dehydrogenase E1 Component, Putative / Oxoglutarate Decarboxylase, Putative / Alpha-Ketoglutaric Dehydrogenase, Putative (EC 1.2.4.2), encoded by nbl:GJV52_09345.
- 3-Carboxy-1-hydroxypropyl-ThPP + Enzyme N6-(lipoyl)lysine ⇌ S-Succinyldihydrolipoamide-E + TPP in the cytosol. 2-oxoglutarate dehydrogenase E1 component, putative / oxoglutarate decarboxylase, putative / alpha-ketoglutaric dehydrogenase, putative (EC 1.2.4.2), encoded by nbl:GJV52_09345.
- Succinyl-CoA + Dihydrolipoamide-E ⇌ S-Succinyldihydrolipoamide-E + CoA in the cytosol. 2-oxoacid dehydrogenase family protein (EC 2.3.1.61), encoded by nbl:GJV52_09350.
- L-Malate ⇌ H2O + Fumarate in the cytosol. Fumarate Hydratase (EC 4.2.1.2), encoded by nbl:GJV52_00610 or nbl:GJV52_01155.
- Succinate + Q ⇌ Fumarate + QH2 in the cytosol. Complex_II (EC 1.3.5.1), encoded by nbl:GJV52_09320 or nbl:GJV52_09330 or lhk:LHK_02418 or tci:A7K98_02185 or nbl:GJV52_09315 or nbl:GJV52_09325.

Genes: nbl:GJV52_00980, acti:UA75_05545, nbl:GJV52_04860, nbl:GJV52_00610, nbl:GJV52_01155, nbl:GJV52_09320, nbl:GJV52_09330, lhk:LHK_02418, tci:A7K98_02185, nbl:GJV52_09315, nbl:GJV52_09325, nbl:GJV52_10740, nbl:GJV52_09345, nbl:GJV52_09340, afa:UZ73_16120, nbl:GJV52_01205, nbl:GJV52_09350